Organism: Pipra filicauda. Proteins placed by automatic annotation (unreviewed entries).

Sub-pathway: (S)-3-hydroxy-3-methylglutaryl-CoA from 3-isovaleryl-CoA
Step 1 of 3: isovaleryl-CoA dehydrogenase (EC 1.3.8.4); short-chain acyl-CoA dehydrogenase (EC 1.3.8.1). Genes: IVD (A0A6J2IYF2)
  3-methylbutanoyl-CoA + oxidized [electron-transfer flavoprotein] + H(+) = 3-methylbut-2-enoyl-CoA + reduced [electron-transfer flavoprotein] [RHEA:12276]
  butanoyl-CoA + oxidized [electron-transfer flavoprotein] + H(+) = (2E)-butenoyl-CoA + reduced [electron-transfer flavoprotein] [RHEA:24004]
  pentanoyl-CoA + oxidized [electron-transfer flavoprotein] + H(+) = (2E)-pentenoyl-CoA + reduced [electron-transfer flavoprotein] [RHEA:43456]
  hexanoyl-CoA + oxidized [electron-transfer flavoprotein] + H(+) = (2E)-hexenoyl-CoA + reduced [electron-transfer flavoprotein] [RHEA:43464]
Step 1 of 3: isovaleryl-CoA dehydrogenase (EC 1.3.8.4); short-chain acyl-CoA dehydrogenase (EC 1.3.8.1). Genes: IVD (A0A7R5KZL4)
  3-methylbutanoyl-CoA + oxidized [electron-transfer flavoprotein] + H(+) = 3-methylbut-2-enoyl-CoA + reduced [electron-transfer flavoprotein] [RHEA:12276]
  hexanoyl-CoA + oxidized [electron-transfer flavoprotein] + H(+) = (2E)-hexenoyl-CoA + reduced [electron-transfer flavoprotein] [RHEA:43464]
  pentanoyl-CoA + oxidized [electron-transfer flavoprotein] + H(+) = (2E)-pentenoyl-CoA + reduced [electron-transfer flavoprotein] [RHEA:43456]
  butanoyl-CoA + oxidized [electron-transfer flavoprotein] + H(+) = (2E)-butenoyl-CoA + reduced [electron-transfer flavoprotein] [RHEA:24004]
Step 2 of 3: methylcrotonoyl-CoA carboxylase (EC 6.4.1.4). Genes: LOC113986893 (A0A6J2GI50), MCCC2 (A0A6J2IUU3)
  3-methylbut-2-enoyl-CoA + hydrogencarbonate + ATP = 3-methyl-(2E)-glutaconyl-CoA + ADP + phosphate + H(+) [RHEA:13589]

Pathway: L-leucine degradation (amino-acid degradation) in Pipra filicauda.
